Pathway: Proteasome - Drosophila miranda
KEGG pathway dmn03050
Organism: Drosophila miranda (Eukaryotes > Animals > Insects > Diptera)
The steps and any description are KEGG's general ones. This genome's genes are matched to them by orthology.
Class: Genetic Information Processing > Folding, sorting and degradation

[Genes]
* Rpn3 (108162079): probable 26S proteasome non-ATPase regulatory subunit 3 [K03033]
* 108157159: 26S proteasome non-ATPase regulatory subunit 9 [K06693]
* Rpn5 (108155139): 26S proteasome non-ATPase regulatory subunit 12 [K03035]
* Rpn6 (108159947): 26S proteasome non-ATPase regulatory subunit 11 [K03036]
* 117190462: 26S proteasome non-ATPase regulatory subunit 11-like [K03036]
* Rpn7 (108155401): 26S proteasome non-ATPase regulatory subunit 6 [K03037]
* Rpn8 (108159078): 26S proteasome non-ATPase regulatory subunit 7 [K03038]
* 117193764: 26S proteasome non-ATPase regulatory subunit 7-like [K03038]
* Rpn9 (108156529): 26S proteasome non-ATPase regulatory subunit 13 [K03039]
* Rpn11 (108162355): 26S proteasome non-ATPase regulatory subunit 14 [K03030]
* Rpn12 (108151667): 26S proteasome non-ATPase regulatory subunit 8 [K03031]
* 108155088: 26S proteasome non-ATPase regulatory subunit 8-like [K03031]
* Sem1 (108162625): probable 26S proteasome complex subunit sem1 [K10881]
* Rpn10 (108153065): 26S proteasome non-ATPase regulatory subunit 4 [K03029]
* Rpn1 (108152648): 26S proteasome non-ATPase regulatory subunit 2 isoform X1 [K03028]
* Rpn2 (108156670): 26S proteasome non-ATPase regulatory subunit 1 [K03032]
* Rpn13R (108151186): proteasomal ubiquitin receptor ADRM1 homolog [K06691]
* 108159005: proteasomal ubiquitin receptor ADRM1 homolog isoform X1 [K06691]
* 117192019: proteasomal ubiquitin receptor ADRM1 homolog isoform X1 [K06691]
* 108158114: 26S proteasome regulatory subunit 7 [K03061]
* 117188339: 26S proteasome regulatory subunit 7 [K03061]
* Rpt2 (108155999): 26S proteasome regulatory subunit 4 [K03062]
* 108155953: 26S proteasome regulatory subunit 8-like [K03066]
* Rpt6 (108163040): 26S proteasome regulatory subunit 8 [K03066]
* Rpt4 (108153601): 26S proteasome regulatory subunit 10B [K03064]
* Rpt4R (108153643): 26S proteasome regulatory subunit 10B [K03064]
* Rpt5 (108154672): 26S proteasome regulatory subunit 6A-B [K03065]
* Rpt3 (108155269): 26S proteasome regulatory subunit 6B [K03063]
* Rpt3R (108157752): 26S proteasome regulatory subunit 6B [K03063]
* REG (108154595): proteasome activator complex subunit 3 [K06698]
* 108163607: proteasome activator complex subunit 3-like [K06698]
* 108164234: proteasome activator complex subunit 3-like [K06698]
* 108164287: proteasome activator complex subunit 3-like [K06698]
* 108165443: uncharacterized protein LOC108165443 [K06698]
* 108156574: proteasome subunit alpha type-6-like [K02730; EC 3.4.25.1]
* 108158981: proteasome subunit alpha type-6 [K02730; EC 3.4.25.1]
* 117189663: proteasome subunit alpha type-6-like [K02730; EC 3.4.25.1]
* 117191665: proteasome subunit alpha type-6-like [K02730; EC 3.4.25.1]
* 108152638: proteasome subunit alpha type-2-like [K02726; EC 3.4.25.1]
* Prosalpha2 (108155628): proteasome subunit alpha type-2 [K02726; EC 3.4.25.1]
* 108161568: proteasome subunit alpha type-2-like [K02726; EC 3.4.25.1]
* 117191277: proteasome subunit alpha type-2-like [K02726; EC 3.4.25.1]
* 117191942: proteasome subunit alpha type-2-like [K02726; EC 3.4.25.1]
* 117191967: proteasome subunit alpha type-2-like [K02726; EC 3.4.25.1]
* 108158362: proteasome subunit alpha type-4 [K02728; EC 3.4.25.1]
* 117188711: uncharacterized protein LOC117188711 [K02728; EC 3.4.25.1]
* 117188824: proteasome subunit alpha type-4-like [K02728; EC 3.4.25.1]
* 117188825: proteasome subunit alpha type-4-like [K02728; EC 3.4.25.1]
* 117189241: proteasome subunit alpha type-4-like [K02728; EC 3.4.25.1]
* 117189242: proteasome subunit alpha type-4-like [K02728; EC 3.4.25.1]
* 117189243: proteasome subunit alpha type-4-like [K02728; EC 3.4.25.1]
* 117193545: proteasome subunit alpha type-4 [K02728; EC 3.4.25.1]
* Prosalpha4 (108153306): proteasome subunit alpha type-7-1 [K02731; EC 3.4.25.1]
* Prosalpha4T2 (108158235): proteasome subunit alpha type-7-1B [K02731; EC 3.4.25.1]
* 108163960: proteasome subunit alpha type-7-1-like isoform X1 [K02731; EC 3.4.25.1]
* 108159718: proteasome subunit alpha type-5 [K02729; EC 3.4.25.1]
* 117185739: proteasome subunit alpha type-5 [K02729; EC 3.4.25.1]
* 108152968: proteasome subunit alpha type-1-like [K02725; EC 3.4.25.1]
* 108159229: proteasome subunit alpha type-1-like [K02725; EC 3.4.25.1]
* Prosalpha6 (108162514): proteasome subunit alpha type-1 [K02725; EC 3.4.25.1]
* Prosalpha6T (108163852): proteasome subunit alpha type-1 [K02725; EC 3.4.25.1]
* 117188153: proteasome subunit alpha type-1-like [K02725; EC 3.4.25.1]
* 108151188: proteasome subunit alpha type-3-like [K02727; EC 3.4.25.1]
* 108158792: proteasome subunit alpha type-3 [K02727; EC 3.4.25.1]
* 108163474: proteasome subunit alpha type-3-like [K02727; EC 3.4.25.1]
* 117192210: proteasome subunit alpha type-3-like [K02727; EC 3.4.25.1]
* 108158581: proteasome subunit beta type-6 [K02738; EC 3.4.25.1]
* 108161228: proteasome subunit beta type-6-like [K02738; EC 3.4.25.1]
* 108162449: proteasome subunit beta type-6-like [K02738; EC 3.4.25.1]
* 117194186: proteasome subunit beta type-6-like [K02738; EC 3.4.25.1]
* Prosbeta2R1 (108150822): proteasome subunit beta type-7 [K02739; EC 3.4.25.1]
* Prosbeta2 (108152960): proteasome subunit beta type-7 [K02739; EC 3.4.25.1]
* 108156487: proteasome subunit beta type-7-like [K02739; EC 3.4.25.1]
* 117186720: proteasome subunit beta type-2-like [K02739; EC 3.4.25.1]
* Prosbeta3 (108155214): proteasome subunit beta type-3 [K02735; EC 3.4.25.1]
* 108162371: proteasome subunit beta type-3-like [K02735; EC 3.4.25.1]
* 108165121: proteasome subunit beta type-3-like [K02735; EC 3.4.25.1]
* 108154449: probable proteasome subunit beta type-2 [K02734; EC 3.4.25.1]
* 108161524: probable proteasome subunit beta type-2 [K02734; EC 3.4.25.1]
* Prosbeta4 (108164050): probable proteasome subunit beta type-2 [K02734; EC 3.4.25.1]
* 108160588: proteasome subunit beta type-5 [K02737; EC 3.4.25.1]
* 108161007: proteasome subunit beta type-5 [K02737; EC 3.4.25.1]
* Prosbeta5R2 (108162400): proteasome subunit beta type-5 [K02737; EC 3.4.25.1]
* 117185719: proteasome subunit beta type-5-like [K02737; EC 3.4.25.1]
* 117193417: proteasome subunit beta type-5-like [K02737; EC 3.4.25.1]
* 108151212: proteasome subunit beta type-1-like [K02732; EC 3.4.25.1]
* Prosbeta6 (108151350): proteasome subunit beta type-1 [K02732; EC 3.4.25.1]
* Prosbeta7 (108156766): proteasome subunit beta type-4 [K02736; EC 3.4.25.1]
* 108161292: proteasome subunit beta type-4-like [K02736; EC 3.4.25.1]
* 108151267: proteasome inhibitor PI31 subunit [K06700]
* PI31 (108160227): proteasome inhibitor PI31 subunit [K06700]
* 108162297: uncharacterized protein LOC108162297 [K11599]
* Pomp (108163655): proteasome maturation protein [K11599]
